Inositol phosphate metabolism - Xenia sp. Carnegie-2017 (soft corals)
KEGG pathway xen00562
Organism: Xenia sp. Carnegie-2017 (soft corals) (Eukaryotes > Animals > other Eumetazoa > Cnidarians)
Derived from the reference map by orthology, which does not show that the pathway is active here.
Only part of this genome's gene assignments is listed here.
Class: Metabolism > Carbohydrate metabolism

[Inositol phosphate metabolism, PI=> PIP2 => Ins(1,4,5)P3 => Ins(1,3,4,5)P4 (module M00130, complete in this genome)]
1) 1-Phosphatidyl-D-myo-inositol => 1-Phosphatidyl-1D-myo-inositol 4-phosphate. ATP + 1-Phosphatidyl-D-myo-inositol <=> ADP + 1-Phosphatidyl-1D-myo-inositol 4-phosphate (R03361, EC 2.7.1.67). Catalysed by phosphatidylinositol 4-kinase A: 124437844; phosphatidylinositol 4-kinase type 2: 124444634; phosphatidylinositol 4-kinase B: 124438318.
2) 1-Phosphatidyl-1D-myo-inositol 4-phosphate => 1-Phosphatidyl-D-myo-inositol 4,5-bisphosphate. ATP + 1-Phosphatidyl-1D-myo-inositol 4-phosphate <=> ADP + 1-Phosphatidyl-D-myo-inositol 4,5-bisphosphate (R03469, EC 2.7.1.68). Catalysed by 1-phosphatidylinositol-4-phosphate 5-kinase: 124450819.
3) 1-Phosphatidyl-D-myo-inositol 4,5-bisphosphate => D-myo-Inositol 1,4,5-trisphosphate. 1-Phosphatidyl-D-myo-inositol 4,5-bisphosphate + H2O <=> D-myo-Inositol 1,4,5-trisphosphate + 1,2-Diacyl-sn-glycerol (R03435, EC 3.1.4.11). Catalysed by phosphatidylinositol phospholipase C, gamma-1: 124436486, 124436558, 124436580; phosphatidylinositol phospholipase C, delta: 124434075; phosphatidylinositol phospholipase C, beta: 124452702, 124453615.
4) D-myo-Inositol 1,4,5-trisphosphate => 1D-myo-Inositol 1,3,4,5-tetrakisphosphate. ATP + D-myo-Inositol 1,4,5-trisphosphate <=> ADP + 1D-myo-Inositol 1,3,4,5-tetrakisphosphate (R03433, EC 2.7.1.127). Catalysed by 1D-myo-inositol-triphosphate 3-kinase: 124443401.

[Inositol phosphate metabolism, Ins(1,3,4)P3 => phytate (module M00132, complete in this genome)]
1) 1D-myo-Inositol 1,3,4-trisphosphate => 1D-myo-Inositol 1,3,4,6-tetrakisphosphate. ATP + 1D-myo-Inositol 1,3,4-trisphosphate <=> ADP + 1D-myo-Inositol 1,3,4,6-tetrakisphosphate (R03429, EC 2.7.1.159). Catalysed by inositol-1,3,4-trisphosphate 5/6-kinase / inositol-tetrakisphosphate 1-kinase: 124441063.
2) 1D-myo-Inositol 1,3,4,6-tetrakisphosphate => 1D-myo-Inositol 1,3,4,5,6-pentakisphosphate. ATP + 1D-myo-Inositol 1,3,4,6-tetrakisphosphate <=> ADP + 1D-myo-Inositol 1,3,4,5,6-pentakisphosphate (R03478, EC 2.7.1.140). Catalysed by inositol-polyphosphate multikinase: 124447479.
3) 1D-myo-Inositol 1,3,4,5,6-pentakisphosphate => Phytic acid. Phytic acid + ADP <=> 1D-myo-Inositol 1,3,4,5,6-pentakisphosphate + ATP (R05202, EC 2.7.1.158). Catalysed by inositol-pentakisphosphate 2-kinase: 124442767.

[Inositol phosphate metabolism, Ins(1,3,4,5)P4 => Ins(1,3,4)P3 => myo-inositol (module M00131, partly present)]
1) 1D-myo-Inositol 1,3,4,5-tetrakisphosphate => 1D-myo-Inositol 1,3,4-trisphosphate. 1D-myo-Inositol 1,3,4,5-tetrakisphosphate + H2O <=> 1D-myo-Inositol 1,3,4-trisphosphate + Orthophosphate (R03430, EC 3.1.3.56). Catalysed by inositol polyphosphate 5-phosphatase INPP5J/K: 124452775.
2) 1D-myo-Inositol 1,3,4-trisphosphate => D-myo-Inositol 3,4-bisphosphate. Reaction R03427.
3) D-myo-Inositol 3,4-bisphosphate => 1D-myo-Inositol 3-phosphate. D-myo-Inositol 3,4-bisphosphate + H2O <=> 1D-myo-Inositol 3-phosphate + Orthophosphate (R04372, EC 3.1.3.66). Catalysed by inositol polyphosphate-4-phosphatase: 124447095.
4) 1D-myo-Inositol 3-phosphate => myo-Inositol. 1D-myo-Inositol 3-phosphate + H2O <=> myo-Inositol + Orthophosphate (R01187, EC 3.1.3.25). Catalysed by myo-inositol-1(or 4)-monophosphatase: 124436225.

[Further reactions]
1-Phosphatidyl-D-myo-inositol => Inositol 1-phosphate. 1-Phosphatidyl-D-myo-inositol + H2O <=> Inositol 1-phosphate + 1,2-Diacyl-sn-glycerol (R03332, EC 3.1.4.11). Catalysed by phosphatidylinositol phospholipase C, gamma-1: 124436486, 124436558, 124436580; phosphatidylinositol phospholipase C, delta: 124434075; phosphatidylinositol phospholipase C, beta: 124452702, 124453615.
Inositol 1-phosphate => myo-Inositol. Inositol 1-phosphate + H2O <=> myo-Inositol + Orthophosphate (R01185, EC 3.1.3.25). Catalysed by myo-inositol-1(or 4)-monophosphatase: 124436225.
3-Oxopropanoate => Acetyl-CoA. 3-Oxopropanoate + CoA + NAD+ <=> Acetyl-CoA + CO2 + NADH + H+ (R00705, EC 1.2.1.18, 1.2.1.27). Catalysed by malonate-semialdehyde dehydrogenase (acetylating) / methylmalonate-semialdehyde dehydrogenase: 124452436.
3-Oxopropanoate => Acetyl-CoA. 3-Oxopropanoate + CoA + NADP+ <=> Acetyl-CoA + CO2 + NADPH + H+ (R00706, EC 1.2.1.18). Catalysed by malonate-semialdehyde dehydrogenase (acetylating) / methylmalonate-semialdehyde dehydrogenase: 124452436.
Glycerone phosphate => D-Glyceraldehyde 3-phosphate. D-Glyceraldehyde 3-phosphate <=> Glycerone phosphate (R01015, EC 5.3.1.1). Catalysed by triosephosphate isomerase (TIM): 124443624.
myo-Inositol => D-Glucuronate. myo-Inositol + Oxygen <=> D-Glucuronate + H2O (R01184, EC 1.13.99.1). Catalysed by inositol oxygenase: 124435509.
myo-Inositol => 1-Phosphatidyl-D-myo-inositol. CDP-diacylglycerol + myo-Inositol <=> CMP + 1-Phosphatidyl-D-myo-inositol (R01802, EC 2.7.8.11). Catalysed by CDP-diacylglycerol--inositol 3-phosphatidyltransferase: 124434838, 124434840.
1-Phosphatidyl-D-myo-inositol => 1-Phosphatidyl-1D-myo-inositol 3-phosphate. ATP + 1-Phosphatidyl-D-myo-inositol <=> ADP + 1-Phosphatidyl-1D-myo-inositol 3-phosphate (R03362, EC 2.7.1.137, 2.7.1.154). Catalysed by phosphatidylinositol 3-kinase: 124447123; phosphatidylinositol-4-phosphate 3-kinase: 124437391.
1-Phosphatidyl-1D-myo-inositol 3-phosphate => 1-Phosphatidyl-D-myo-inositol. 1-Phosphatidyl-1D-myo-inositol 3-phosphate + H2O <=> 1-Phosphatidyl-D-myo-inositol + Orthophosphate (R03363, EC 3.1.3.64, 3.1.3.67). Catalysed by myotubularin: 124442467; phosphatidylinositol-3,4,5-trisphosphate 3-phosphatase and dual-specificity protein phosphatase PTEN: 124453764.
Phosphatidylinositol-3,4,5-trisphosphate => 1-Phosphatidyl-D-myo-inositol 4,5-bisphosphate. Phosphatidylinositol-3,4,5-trisphosphate + H2O <=> 1-Phosphatidyl-D-myo-inositol 4,5-bisphosphate + Orthophosphate (R04513, EC 3.1.3.67). Catalysed by phosphatidylinositol-3,4,5-trisphosphate 3-phosphatase and dual-specificity protein phosphatase PTEN: 124453764.
1-Phosphatidyl-D-myo-inositol 4,5-bisphosphate => 1-Phosphatidyl-1D-myo-inositol 4-phosphate. 1-Phosphatidyl-D-myo-inositol 4,5-bisphosphate + H2O <=> 1-Phosphatidyl-1D-myo-inositol 4-phosphate + Orthophosphate (R04404, EC 3.1.3.36). Catalysed by inositol polyphosphate 5-phosphatase INPP5B/F: 124441693; inositol polyphosphate 5-phosphatase INPP5E: 124439334; synaptojanin: 124453587.
1-Phosphatidyl-1D-myo-inositol 4-phosphate => 1-Phosphatidyl-1D-myo-inositol 3,4-bisphosphate. ATP + 1-Phosphatidyl-1D-myo-inositol 4-phosphate <=> ADP + 1-Phosphatidyl-1D-myo-inositol 3,4-bisphosphate (R05795, EC 2.7.1.154). Catalysed by phosphatidylinositol-4-phosphate 3-kinase: 124437391.
1-Phosphatidyl-1D-myo-inositol 3,4-bisphosphate => 1-Phosphatidyl-1D-myo-inositol 3-phosphate. 1-Phosphatidyl-1D-myo-inositol 3,4-bisphosphate + H2O <=> 1-Phosphatidyl-1D-myo-inositol 3-phosphate + Orthophosphate (R07299, EC 3.1.3.66). Catalysed by inositol polyphosphate-4-phosphatase: 124447095.
1-Phosphatidyl-1D-myo-inositol 3-phosphate => 1-Phosphatidyl-1D-myo-inositol 3,5-bisphosphate. ATP + 1-Phosphatidyl-1D-myo-inositol 3-phosphate <=> ADP + 1-Phosphatidyl-1D-myo-inositol 3,5-bisphosphate (R05802, EC 2.7.1.150). Catalysed by 1-phosphatidylinositol-3-phosphate 5-kinase: 124453224.
1-Phosphatidyl-1D-myo-inositol 3,5-bisphosphate => 1-Phosphatidyl-1D-myo-inositol 5-phosphate. 1-Phosphatidyl-1D-myo-inositol 3,5-bisphosphate + H2O <=> 1-Phosphatidyl-1D-myo-inositol 5-phosphate + Orthophosphate (R10928, EC 3.1.3.95). Catalysed by myotubularin: 124442467; myotubularin-related protein 1/2: 124457486; myotubularin-related protein 3/4: 124434596; myotubularin-related protein 6/7/8: 124447493; myotubularin-related protein 14: 124433782.
1-Phosphatidyl-1D-myo-inositol 5-phosphate => 1-Phosphatidyl-D-myo-inositol 4,5-bisphosphate. ATP + 1-Phosphatidyl-1D-myo-inositol 5-phosphate <=> ADP + 1-Phosphatidyl-D-myo-inositol 4,5-bisphosphate (R05803, EC 2.7.1.149). Catalysed by 1-phosphatidylinositol-5-phosphate 4-kinase: 124440051.
1-Phosphatidyl-D-myo-inositol 4,5-bisphosphate => Phosphatidylinositol-3,4,5-trisphosphate. ATP + 1-Phosphatidyl-D-myo-inositol 4,5-bisphosphate <=> ADP + Phosphatidylinositol-3,4,5-trisphosphate (R04545, EC 2.7.1.153). Catalysed by phosphatidylinositol-4,5-bisphosphate 3-kinase catalytic subunit alpha/beta/delta: 124444883.
Phosphatidylinositol-3,4,5-trisphosphate => 1-Phosphatidyl-1D-myo-inositol 3,4-bisphosphate. Phosphatidylinositol-3,4,5-trisphosphate + H2O <=> 1-Phosphatidyl-1D-myo-inositol 3,4-bisphosphate + Orthophosphate (R09827, EC 3.1.3.36, 3.1.3.86). Catalysed by inositol polyphosphate 5-phosphatase INPP5B/F: 124441693; phosphatidylinositol-3,4,5-trisphosphate 5-phosphatase 2: 124447072; inositol polyphosphate 5-phosphatase INPP5E: 124439334; synaptojanin: 124453587.
1-Phosphatidyl-1D-myo-inositol 3,5-bisphosphate => 1-Phosphatidyl-1D-myo-inositol 3-phosphate. 1-Phosphatidyl-1D-myo-inositol 3,5-bisphosphate + H2O <=> 1-Phosphatidyl-1D-myo-inositol 3-phosphate + Orthophosphate (R12124, EC 3.1.3.-). Catalysed by phosphatidylinositol 3,5-bisphosphate 5-phosphatase: 124440535.
1-Phosphatidyl-1D-myo-inositol 4-phosphate => 1-Phosphatidyl-D-myo-inositol. 1-Phosphatidyl-1D-myo-inositol 4-phosphate + H2O <=> 1-Phosphatidyl-D-myo-inositol + Orthophosphate (R11680, EC 3.1.3.-). Catalysed by phosphatidylinositol 4-phosphatase: 124436433; phosphatidylinositol 4-phosphatase: 124443505.
D-myo-Inositol 1,4,5-trisphosphate => 1D-myo-Inositol 1,4-bisphosphate. D-myo-Inositol 1,4,5-trisphosphate + H2O <=> 1D-myo-Inositol 1,4-bisphosphate + Orthophosphate (R03394, EC 3.1.3.56). Catalysed by inositol polyphosphate 5-phosphatase INPP5J/K: 124452775.
myo-Inositol 4-phosphate => myo-Inositol. myo-Inositol 4-phosphate + H2O <=> myo-Inositol + Orthophosphate (R01186, EC 3.1.3.25). Catalysed by myo-inositol-1(or 4)-monophosphatase: 124436225.
D-myo-Inositol 1,4,5-trisphosphate => 1D-myo-Inositol 1,4,5,6-tetrakisphosphate. ATP + D-myo-Inositol 1,4,5-trisphosphate <=> ADP + 1D-myo-Inositol 1,4,5,6-tetrakisphosphate (R05800, EC 2.7.1.151). Catalysed by inositol-polyphosphate multikinase: 124447479.
1D-myo-Inositol 1,4,5,6-tetrakisphosphate => 1D-myo-Inositol 1,3,4,5,6-pentakisphosphate. ATP + 1D-myo-Inositol 1,4,5,6-tetrakisphosphate <=> ADP + 1D-myo-Inositol 1,3,4,5,6-pentakisphosphate (R05801, EC 2.7.1.151). Catalysed by inositol-polyphosphate multikinase: 124447479.
1D-myo-Inositol 1,3,4-trisphosphate => 1D-myo-Inositol 1,3,4,5-tetrakisphosphate. ATP + 1D-myo-Inositol 1,3,4-trisphosphate <=> ADP + 1D-myo-Inositol 1,3,4,5-tetrakisphosphate (R03428, EC 2.7.1.159). Catalysed by inositol-1,3,4-trisphosphate 5/6-kinase / inositol-tetrakisphosphate 1-kinase: 124441063.
Phytic acid => 1-Diphosinositol pentakisphosphate. ATP + Phytic acid <=> ADP + 1-Diphosinositol pentakisphosphate (R05799, EC 2.7.4.24). Catalysed by inositol-hexakisphosphate/diphosphoinositol-pentakisphosphate 1-kinase: 124441342.
1-Diphosinositol pentakisphosphate => 1D-myo-Inositol 1,5-bis(diphosphate) 2,3,4,6-tetrakisphosphate. ATP + 1-Diphosinositol pentakisphosphate <=> ADP + 1D-myo-Inositol 1,5-bis(diphosphate) 2,3,4,6-tetrakisphosphate (R10548, EC 2.7.4.21). Catalysed by inositol-hexakisphosphate 5-kinase: 124445659.
Phytic acid => 5-PP-InsP5. ATP + Phytic acid <=> ADP + 5-PP-InsP5 (R09087, EC 2.7.4.21). Catalysed by inositol-hexakisphosphate 5-kinase: 124445659.
5-PP-InsP5 => 1D-myo-Inositol 1,5-bis(diphosphate) 2,3,4,6-tetrakisphosphate. ATP + 5-PP-InsP5 <=> ADP + 1D-myo-Inositol 1,5-bis(diphosphate) 2,3,4,6-tetrakisphosphate (R08964, EC 2.7.4.24). Catalysed by inositol-hexakisphosphate/diphosphoinositol-pentakisphosphate 1-kinase: 124441342.
D-myo-Inositol 1,3-bisphosphate => Inositol 1-phosphate. D-myo-Inositol 1,3-bisphosphate + H2O <=> Inositol 1-phosphate + Orthophosphate (R03330, EC 3.1.3.64). Catalysed by myotubularin: 124442467.
1D-myo-Inositol 3,4,5,6-tetrakisphosphate <=> 1D-myo-Inositol 1,3,4,5,6-pentakisphosphate. ATP + 1D-myo-Inositol 3,4,5,6-tetrakisphosphate <=> ADP + 1D-myo-Inositol 1,3,4,5,6-pentakisphosphate (R03479, EC 2.7.1.134). Catalysed by inositol-1,3,4-trisphosphate 5/6-kinase / inositol-tetrakisphosphate 1-kinase: 124441063.
D-Glucose 6-phosphate <=> 1D-myo-Inositol 3-phosphate (R07324, EC 5.5.1.4). Catalysed by myo-inositol-1-phosphate synthase: 124459551.

[Modules complete in this genome]
Inositol phosphate metabolism, PI=> PIP2 => Ins(1,4,5)P3 => Ins(1,3,4,5)P4 (M00130)
Inositol phosphate metabolism, Ins(1,3,4)P3 => phytate (M00132)
